Organism: Arachis hypogaea. Proteins placed by automatic annotation (unreviewed entries).

Sub-pathway: (S)-lactate from pyruvate
Step 1 of 1: L-lactate dehydrogenase (EC 1.1.1.27). Genes: Ahy_B05g079049 (A0A444Z8V6), Ahy_B01g053755 (A0A445ASF0), Ahy_A05g024552 (A0A445D6Q5), Ahy_A01g002839 (A0A445ERK3)
  (S)-lactate + NAD(+) = pyruvate + NADH + H(+) [RHEA:23444]

Pathway: pyruvate fermentation to lactate (fermentation) in Arachis hypogaea.
